Organism: Tritonibacter horizontis. Proteins placed by automatic annotation (unreviewed entries).

Member: phosphatidylglycerol--prolipoprotein diacylglyceryl transferase (EC 2.5.1.145). Genes: lgt_2 (TRIHO_14520, A0A132BZ16), lgt_1 (TRIHO_12180, A0A132C192)
  L-cysteinyl-[prolipoprotein] + a 1,2-diacyl-sn-glycero-3-phospho-(1'-sn-glycerol) = an S-1,2-diacyl-sn-glyceryl-L-cysteinyl-[prolipoprotein] + sn-glycerol 1-phosphate + H(+) [RHEA:56712]

Pathway: lipoprotein biosynthesis (diacylglyceryl transfer) (protein modification) in Tritonibacter horizontis.
